Citric Acid Cycle in Methylomicrobium alcaliphilum 20Z
Subsystem of EMBL GEMs Methylomicrobium alcaliphilum 20Z, a genome-scale metabolic model of Methylomicrobium alcaliphilum 20Z. It holds 10 reactions and 17 genes.
The model file names no subsystems; reactions are grouped by the subsystem or pathway that their identifiers have in BiGG, VMH, KEGG or MetaCyc, so a group may be only a fragment of its pathway.

- Coenzyme A + S Succinyldihydrolipoamide → Succinyl-CoA + Dihydrolipoamide in the cytosol. Oxoglutarate dehydrogenase (dihydrolipoamide S-succinyltransferase) (EC 2.3.1.61), encoded by WP_014148060.1.
- ATP + Coenzyme A + Succinate ⇌ ADP + Phosphate + Succinyl-CoA in the cytosol. Succinyl-CoA synthetase (ADP-forming) (EC 6.2.1.5), encoded by (WP_014149640.1 and WP_014149641.1) or (WP_014149641.1 and WP_014149712.1) or (WP_014149712.1 and WP_014149713.1).
- Fumarate + H2O ⇌ L-Malate in the cytosol. Fumarase (EC 4.2.1.2), encoded by WP_014146790.1 or WP_014148306.1.
- L-Malate + Nicotinamide adenine dinucleotide ⇌ H+ + Nicotinamide adenine dinucleotide - reduced + Oxaloacetate in the cytosol. Malate dehydrogenase (EC 1.1.1.37), encoded by WP_014147040.1 or WP_014149645.1 or WP_014150132.1.
- Acetyl-CoA + H2O + Oxaloacetate → Citrate + Coenzyme A + H+ in the cytosol. Citrate synthase (EC 2.3.3.3), encoded by WP_014147845.1.
- Citrate ⇌ Isocitrate in the cytosol. Aconitase (EC 4.2.1.3), encoded by WP_014146819.1 or WP_014149454.1.
- Cis-Aconitate + H2O ⇌ Isocitrate in the cytosol. Aconitase (half-reaction B, Isocitrate hydro-lyase) (EC 4.2.1.3), encoded by WP_014146819.1 or WP_014149454.1.
- Isocitrate + Nicotinamide adenine dinucleotide phosphate ⇌ 2-Oxoglutarate + CO2 + Nicotinamide adenine dinucleotide phosphate - reduced in the cytosol. Isocitrate dehydrogenase (NADP) (EC 1.1.1.42), encoded by WP_014150250.1.
- 2-Oxoglutarate + Coenzyme A + Nicotinamide adenine dinucleotide → CO2 + Nicotinamide adenine dinucleotide - reduced + Succinyl-CoA in the cytosol. 2-Oxogluterate dehydrogenase (EC 2.3.1.61), encoded by (WP_014147842.1 and WP_014148060.1 and WP_014148061.1) or (WP_014148059.1 and WP_014148060.1 and WP_014148061.1).
- Citrate ⇌ Cis-Aconitate + H2O in the cytosol. Aconitase (half-reaction A, Citrate hydro-lyase) (EC 4.2.1.3), encoded by WP_014146819.1 or WP_014149454.1.